RNA biosynthesis > RNA polymerase I-dependent transcription > transcription initiation factor (BRP1)
Eucalyptus grandis, MapMan bin assignment (PLAZA 5.0)

Identifier: 15.2.2
Parent bin: RNA biosynthesis > RNA polymerase I-dependent transcription

Genes assigned to this bin (1):
- LOC104456868 (plant-specific TFIIB-related protein 1)
